Pathway: Arginine and proline metabolism - Oenanthe melanoleuca (Eastern black-eared wheatear)
KEGG pathway oma00330
Organism: Oenanthe melanoleuca (Eastern black-eared wheatear) (Eukaryotes > Animals > Birds > Passeriformes)
Genes are placed on KEGG's reference pathway by orthology. The organism may not use every step.
Class: Metabolism > Amino acid metabolism

Proline metabolism (module M00972, complete in this genome)
1. L-Ornithine <=> L-Glutamate 5-semialdehyde. L-Ornithine + 2-Oxoglutarate <=> L-Glutamate 5-semialdehyde + L-Glutamate (R00667, EC 2.6.1.13). Catalysed by ornithine--oxo-acid transaminase: OAT (130255017).
2. L-Glutamate 5-semialdehyde <=> (S)-1-Pyrroline-5-carboxylate. L-Glutamate 5-semialdehyde <=> (S)-1-Pyrroline-5-carboxylate + H2O (R03314). Non-enzymatic.
3. (S)-1-Pyrroline-5-carboxylate <=> L-Proline. L-Proline + NAD+ <=> (S)-1-Pyrroline-5-carboxylate + NADH + H+ (R01248, EC 1.5.1.2). Catalysed by pyrroline-5-carboxylate reductase: PYCR3 (130250446), PYCR1 (130260604). Alternatively: L-Proline + NADP+ <=> (S)-1-Pyrroline-5-carboxylate + NADPH + H+ (R01251, EC 1.5.1.2). Catalysed by pyrroline-5-carboxylate reductase: PYCR3, PYCR1.
4. L-Proline => (S)-1-Pyrroline-5-carboxylate. L-Proline + Quinone <=> (S)-1-Pyrroline-5-carboxylate + Hydroquinone (R01253, EC 1.5.5.2). Catalysed by proline dehydrogenase: PRODH (130259661).

Creatine pathway (module M00047, complete in this genome)
1. L-Arginine <=> Guanidinoacetate. L-Arginine + Glycine <=> L-Ornithine + Guanidinoacetate (R00565, EC 2.1.4.1). Catalysed by glycine amidinotransferase: GATM (130257401).
2. Guanidinoacetate => Creatine. S-Adenosyl-L-methionine + Guanidinoacetate <=> S-Adenosyl-L-homocysteine + Creatine (R01883, EC 2.1.1.2). Catalysed by guanidinoacetate N-methyltransferase: GAMT (130264580).
3. Creatine => Phosphocreatine. ATP + Creatine <=> ADP + Phosphocreatine (R01881, EC 2.7.3.2). Catalysed by creatine kinase: CKB (130253699), CKMT1A (130257522), CKMT2 (130265056); creatine kinase M-type: CKM (130262787).
4. Phosphocreatine => Creatinine. Phosphocreatine <=> Creatinine + Orthophosphate (R07420). Non-enzymatic.

Proline biosynthesis, glutamate => proline (module M00015, complete in this genome)
1. L-Glutamate => L-Glutamyl 5-phosphate. ATP + L-Glutamate <=> ADP + L-Glutamyl 5-phosphate (R00239, EC 2.7.2.11). Catalysed by delta-1-pyrroline-5-carboxylate synthetase: ALDH18A1 (130254587).
2. L-Glutamyl 5-phosphate => L-Glutamate 5-semialdehyde. L-Glutamate 5-semialdehyde + Orthophosphate + NADP+ <=> L-Glutamyl 5-phosphate + NADPH + H+ (R03313, EC 1.2.1.41). Catalysed by delta-1-pyrroline-5-carboxylate synthetase: ALDH18A1.
3. L-Glutamate 5-semialdehyde <=> (S)-1-Pyrroline-5-carboxylate. L-Glutamate 5-semialdehyde <=> (S)-1-Pyrroline-5-carboxylate + H2O (R03314). Non-enzymatic.
4. (S)-1-Pyrroline-5-carboxylate <=> L-Proline. Reaction R01251 (PYCR3, PYCR1), as in step 3 of module M00972.

Polyamine biosynthesis, arginine => ornithine => putrescine (module M00134, complete in this genome)
1. L-Arginine => L-Ornithine. L-Arginine + H2O <=> L-Ornithine + Urea (R00551, EC 3.5.3.1). Catalysed by arginase: ARG2 (130254362).
2. L-Ornithine => Putrescine. L-Ornithine <=> Putrescine + CO2 (R00670, EC 4.1.1.17). Catalysed by ornithine decarboxylase: ODC1 (130250904).

GABA biosynthesis, eukaryotes, putrescine => GABA (module M00135, complete in this genome)
1. Putrescine => N-Acetylputrescine. Reaction R01156. No gene is listed for this step.
2. N-Acetylputrescine => N4-Acetylaminobutanal. N-Acetylputrescine + H2O + Oxygen <=> N4-Acetylaminobutanal + Ammonia + Hydrogen peroxide (R04025, EC 1.4.3.4). Catalysed by monoamine oxidase: 130250547, 130260120.
3. N4-Acetylaminobutanal => 4-Acetamidobutanoate. N4-Acetylaminobutanal + NAD+ + H2O <=> 4-Acetamidobutanoate + NADH + H+ (R05050, EC 1.2.1.3). Catalysed by aldehyde dehydrogenase (NAD+): ALDH2 (130259905), 130260329, 130260800, 130260801; aldehyde dehydrogenase family 9 member A1: ALDH9A1 (130256170); aldehyde dehydrogenase family 7 member A1: ALDH7A1 (130265522).
4. 4-Acetamidobutanoate => 4-Aminobutanoate. Reaction R01987. No gene is listed for this step.

Polyamine biosynthesis, arginine => agmatine => putrescine => spermidine (module M00133, partly present)
1. L-Arginine => Agmatine. L-Arginine <=> Agmatine + CO2 (R00566, EC 4.1.1.19). Catalysed by arginine decarboxylase: AZIN2 (130262158).
2. Agmatine => Putrescine. Reaction R01157. No gene is listed for this step.
3. New starting compound: S-Adenosyl-L-methionine => S-Adenosylmethioninamine. S-Adenosyl-L-methionine + H+ <=> S-Adenosylmethioninamine + CO2 (R00178, EC 4.1.1.50). Catalysed by S-adenosylmethionine decarboxylase: AMD1 (130250555).
4. S-Adenosylmethioninamine + Putrescine => Spermidine. S-Adenosylmethioninamine + Putrescine <=> 5'-Methylthioadenosine + Spermidine (R01920, EC 2.5.1.16). Catalysed by spermidine synthase: SRM (130261626).

Further reactions
* L-Glutamate 5-semialdehyde => L-Glutamate. L-Glutamate 5-semialdehyde + NADP+ + H2O <=> L-Glutamate + NADPH + H+ (R13148, EC 1.2.1.88). Catalysed by 1-pyrroline-5-carboxylate dehydrogenase: ALDH4A1 (130261669).
* L-Arginine => N(omega)-Hydroxyarginine. L-Arginine + Oxygen + NADPH + H+ <=> N(omega)-Hydroxyarginine + NADP+ + H2O (R00558, EC 1.14.13.39). Catalysed by nitric-oxide synthase, brain: NOS1 (130259689); nitric-oxide synthase, inducible: NOS2 (130260939); nitric-oxide synthase, endothelial: NOS3 (130249115).
* N(omega)-Hydroxyarginine => Nitric oxide. NADPH + 2 N(omega)-Hydroxyarginine + 2 Oxygen + H+ <=> NADP+ + 2 Nitric oxide + 2 L-Citrulline + 2 H2O (R00111, EC 1.14.13.39). Catalysed by nitric-oxide synthase, brain: NOS1; nitric-oxide synthase, inducible: NOS2; nitric-oxide synthase, endothelial: NOS3.
* 4-Guanidinobutanoate <=> 4-Aminobutanoate. 4-Guanidinobutanoate + H2O <=> 4-Aminobutanoate + Urea (R01990, EC 3.5.3.7). Catalysed by taurocyamine/4-guanidinobutanoate/3-guanidinopropanoate hydrolase: AGMAT (130261776).
* 4-Aminobutanoate => 4-Guanidinobutanoate. L-Arginine + 4-Aminobutanoate <=> L-Ornithine + 4-Guanidinobutanoate (R01989, EC 2.1.4.1). Catalysed by glycine amidinotransferase: GATM.
* 4-Aminobutanoate <=> Homocarnosine. ATP + L-Histidine + 4-Aminobutanoate <=> ADP + Orthophosphate + Homocarnosine (R01991, EC 6.3.2.11). Catalysed by carnosine synthase: CARNS1 (130253395).
* 4-Aminobutanoate => Homocarnosine. Homocarnosine + H2O <=> 4-Aminobutanoate + L-Histidine (R01992, EC 3.4.13.18, 3.4.13.20). Catalysed by beta-Ala-His dipeptidase: CNDP1 (130248781); cytosolic nonspecific dipeptidase: CNDP2 (130248780).
* Putrescine => 4-Aminobutyraldehyde. Putrescine + Oxygen + H2O <=> 4-Aminobutyraldehyde + Ammonia + Hydrogen peroxide (R01151, EC 1.4.3.22). Catalysed by diamine oxidase: AOC1 (130250363).
* 4-Aminobutyraldehyde => 4-Aminobutanoate. 4-Aminobutyraldehyde + NADP+ + H2O <=> 4-Aminobutanoate + NADPH + H+ (R01986, EC 1.2.1.3). Catalysed by aldehyde dehydrogenase (NAD+): ALDH2, 130260329, 130260800, 130260801; aldehyde dehydrogenase family 9 member A1: ALDH9A1; aldehyde dehydrogenase family 7 member A1: ALDH7A1.
* 4-Aminobutyraldehyde => 4-Aminobutanoate. 4-Aminobutyraldehyde + NAD+ + H2O <=> 4-Aminobutanoate + NADH + H+ (R02549, EC 1.2.1.3). Catalysed by aldehyde dehydrogenase (NAD+): ALDH2, 130260329, 130260800, 130260801; aldehyde dehydrogenase family 9 member A1: ALDH9A1; aldehyde dehydrogenase family 7 member A1: ALDH7A1.
* Putrescine => N-Acetylputrescine. Acetyl-CoA + Putrescine <=> CoA + N-Acetylputrescine (R01154, EC 2.3.1.57). Catalysed by diamine N-acetyltransferase: SAT1 (130260609).
* S-Adenosylmethioninamine + Spermidine => Spermine. S-Adenosylmethioninamine + Spermidine <=> 5'-Methylthioadenosine + Spermine (R02869, EC 2.5.1.22). Catalysed by spermine synthase: SMS (130260523).
* Spermine => Spermidine. Spermine + Oxygen + H2O <=> Spermidine + 3-Aminopropanal + Hydrogen peroxide (R09076, EC 1.5.3.16). Catalysed by spermine oxidase: SMOX (130252332).
* L-Glutamate 5-semialdehyde => L-Glutamate. L-Glutamate 5-semialdehyde + NAD+ + H2O <=> L-Glutamate + NADH + H+ (R00245, EC 1.2.1.88). Catalysed by 1-pyrroline-5-carboxylate dehydrogenase: ALDH4A1.
* (S)-1-Pyrroline-5-carboxylate => L-Glutamate. (S)-1-Pyrroline-5-carboxylate + NAD+ + 2 H2O <=> L-Glutamate + NADH + H+ (R00707, EC 1.2.1.88). Catalysed by 1-pyrroline-5-carboxylate dehydrogenase: ALDH4A1.
* L-Proline => Hydroxyproline. L-Proline + 2-Oxoglutarate + Oxygen <=> Hydroxyproline + Succinate + CO2 (R01252, EC 1.14.11.2). Catalysed by prolyl 4-hydroxylase: P4HA1 (130255201), P4HA2 (130258678), P4HA3 (130260385).
* L-1-Pyrroline-3-hydroxy-5-carboxylate => Hydroxyproline. Hydroxyproline + NAD+ <=> L-1-Pyrroline-3-hydroxy-5-carboxylate + NADH + H+ (R03291, EC 1.5.1.2). Catalysed by pyrroline-5-carboxylate reductase: PYCR3, PYCR1.
* L-1-Pyrroline-3-hydroxy-5-carboxylate => Hydroxyproline. Hydroxyproline + NADP+ <=> L-1-Pyrroline-3-hydroxy-5-carboxylate + NADPH + H+ (R03293, EC 1.5.1.2). Catalysed by pyrroline-5-carboxylate reductase: PYCR3, PYCR1.
* L-4-Hydroxyglutamate semialdehyde => L-erythro-4-Hydroxyglutamate. L-erythro-4-Hydroxyglutamate + NADH + H+ <=> L-4-Hydroxyglutamate semialdehyde + NAD+ + H2O (R05051, EC 1.2.1.88). Catalysed by 1-pyrroline-5-carboxylate dehydrogenase: ALDH4A1.
* L-erythro-4-Hydroxyglutamate => (4R)-4-Hydroxy-2-oxoglutarate. L-erythro-4-Hydroxyglutamate + 2-Oxoglutarate <=> (4R)-4-Hydroxy-2-oxoglutarate + L-Glutamate (R05052, EC 2.6.1.1). Catalysed by aspartate aminotransferase, cytoplasmic: GOT1 (130254955); aspartate aminotransferase, mitochondrial: GOT2 (130257631).
* (4R)-4-Hydroxy-2-oxoglutarate => Glyoxylate + Pyruvate. (4R)-4-Hydroxy-2-oxoglutarate <=> Pyruvate + Glyoxylate (R00471, EC 4.1.3.16). Catalysed by 4-hydroxy-2-oxoglutarate aldolase: HOGA1 (130254728).
* L-1-Pyrroline-3-hydroxy-5-carboxylate => L-erythro-4-Hydroxyglutamate. L-1-Pyrroline-3-hydroxy-5-carboxylate + NAD+ + 2 H2O <=> L-erythro-4-Hydroxyglutamate + NADH + H+ (R04444, EC 1.2.1.88). Catalysed by 1-pyrroline-5-carboxylate dehydrogenase: ALDH4A1.
* L-1-Pyrroline-3-hydroxy-5-carboxylate => L-erythro-4-Hydroxyglutamate. L-1-Pyrroline-3-hydroxy-5-carboxylate + NADP+ + 2 H2O <=> L-erythro-4-Hydroxyglutamate + NADPH + H+ (R04445, EC 1.2.1.88). Catalysed by 1-pyrroline-5-carboxylate dehydrogenase: ALDH4A1.
* D-Proline => 1-Pyrroline-2-carboxylate. D-Proline + Oxygen <=> 1-Pyrroline-2-carboxylate + Hydrogen peroxide (R02894, EC 1.4.3.3). Catalysed by D-amino-acid oxidase: DAO (130259534).
* Peptide => L-Proline. Peptide + H2O <=> L-Proline + Peptide (R00135, EC 3.4.11.5). Catalysed by cytosol aminopeptidase: LAP3 (130252252).
* trans-3-Hydroxy-L-proline => 1-Pyrroline-2-carboxylate. trans-3-Hydroxy-L-proline <=> 1-Pyrroline-2-carboxylate + H2O (R04374, EC 4.2.1.77). Catalysed by trans-L-3-hydroxyproline dehydratase: L3HYPDH (130254005).

Modules complete in this genome
* Polyamine biosynthesis, arginine => ornithine => putrescine (M00134)
* GABA biosynthesis, eukaryotes, putrescine => GABA (M00135)
* Creatine pathway (M00047)
* Proline biosynthesis, glutamate => proline (M00015)
* Proline degradation, proline => glutamate (M00970)
* Proline metabolism (M00972)
